(R)-pantothenate biosynthesis in Phytopseudomonas argentinensis

Class: Cofactor biosynthesis. Proteins placed by automatic annotation (unreviewed entries).

Sub-pathway: (R)-pantoate from 3-methyl-2-oxobutanoate
Step 1 of 2: 3-methyl-2-oxobutanoate hydroxymethyltransferase (EC 2.1.2.11). Genes: panB (SAMN05216602_1824, A0A1I3JFW0)
  (6R)-5,10-methylene-5,6,7,8-tetrahydrofolate + 3-methyl-2-oxobutanoate + H2O = 2-dehydropantoate + (6S)-5,6,7,8-tetrahydrofolate [RHEA:11824]
Step 2 of 2: 2-dehydropantoate 2-reductase (EC 1.1.1.169). Genes: SAMN05216602_1033 (A0A1I3HMS6)
  (R)-pantoate + NADP(+) = 2-dehydropantoate + NADPH + H(+) [RHEA:16233]

Sub-pathway: (R)-pantothenate from (R)-pantoate and beta-alanine
Step 1 of 1: pantoate--beta-alanine ligase (AMP-forming) (EC 6.3.2.1). Genes: panC (SAMN05216602_1823, A0A1I3JFV2)
  (R)-pantoate + beta-alanine + ATP = (R)-pantothenate + AMP + diphosphate + H(+) [RHEA:10912]
